Ascorbate and aldarate metabolism - Leucobacter sp. HNU
KEGG pathway leuc00053
Organism: Leucobacter sp. HNU (Prokaryotes > Bacteria > Actinomycetota > Leucobacter)
Derived from the reference map by orthology, which does not show that the pathway is active here.
Only part of this genome's gene assignments is listed here.
Class: Metabolism > Carbohydrate metabolism

[Reactions]
D-Glucuronolactone <=> D-Glucarate. D-Glucuronolactone + NAD+ + 2 H2O <=> D-Glucarate + NADH + H+ (R02957, EC 1.2.1.3). Catalysed by aldehyde dehydrogenase (NAD+): AB3K78_01745.
2,5-Dioxopentanoate <=> 2-Oxoglutarate. 2,5-Dioxopentanoate + NADP+ + H2O <=> 2-Oxoglutarate + NADPH + H+ (R00264, EC 1.2.1.3). Catalysed by aldehyde dehydrogenase (NAD+): AB3K78_01745.
